3-deoxy-D-manno-octulosonate biosynthesis in Marinifilum flexuosum

Class: Carbohydrate biosynthesis. Proteins placed by automatic annotation (unreviewed entries).

Sub-pathway: 3-deoxy-D-manno-octulosonate from D-ribulose 5-phosphate
Step 2 of 3: 3-deoxy-8-phosphooctulonate synthase (EC 2.5.1.55). Genes: BXY64_2528 (A0A419X492)
  D-arabinose 5-phosphate + phosphoenolpyruvate + H2O = 3-deoxy-alpha-D-manno-2-octulosonate-8-phosphate + phosphate [RHEA:14053]
